Peptidoglycan biosynthesis in Rothia dentocariosa

Class: Cell wall biogenesis. Proteins placed by automatic annotation (unreviewed entries).

Member: D-alanine--D-alanine ligase (EC 6.3.2.4). Genes: ddl (CRM92_02625, A0A2A8D7L4)
  2 D-alanine + ATP = D-alanyl-D-alanine + ADP + phosphate + H(+) [RHEA:11224]
Member: UDP-N-acetylmuramate dehydrogenase (EC 1.3.1.98). Genes: murB (CRM92_04765, A0A2A8D8P8)
  UDP-N-acetyl-alpha-D-muramate + NADP(+) = UDP-N-acetyl-3-O-(1-carboxyvinyl)-alpha-D-glucosamine + NADPH + H(+) [RHEA:12248]
Member: glutamate racemase (EC 5.1.1.3). Genes: murI (CRM92_00610, A0A2A8D6L2)
  L-glutamate = D-glutamate [RHEA:12813]
Member: UDP-N-acetylmuramoyl-L-alanine--D-glutamate ligase (EC 6.3.2.9). Genes: murD (CRM92_00275, A0A2A8D6F4)
  UDP-N-acetyl-alpha-D-muramoyl-L-alanine + D-glutamate + ATP = UDP-N-acetyl-alpha-D-muramoyl-L-alanyl-D-glutamate + ADP + phosphate + H(+) [RHEA:16429]
Member: UDP-N-acetylglucosamine 1-carboxyvinyltransferase (EC 2.5.1.7). Genes: murA (CRM92_02640, A0A2A8D7Q4)
  phosphoenolpyruvate + UDP-N-acetyl-alpha-D-glucosamine = UDP-N-acetyl-3-O-(1-carboxyvinyl)-alpha-D-glucosamine + phosphate [RHEA:18681]
Member: UDP-N-acetylmuramate--L-alanine ligase (EC 6.3.2.8). Genes: murC (CRM92_00290, A0A2A8D6A7)
  UDP-N-acetyl-alpha-D-muramate + L-alanine + ATP = UDP-N-acetyl-alpha-D-muramoyl-L-alanine + ADP + phosphate + H(+) [RHEA:23372]
Member: UDP-N-acetylmuramoyl-tripeptide--D-alanyl-D-alanine ligase (EC 6.3.2.10). Genes: murF (CRM92_00265, A0A2A8D6V7)
  D-alanyl-D-alanine + UDP-N-acetyl-alpha-D-muramoyl-L-alanyl-gamma-D-glutamyl-meso-2,6-diaminopimelate + ATP = UDP-N-acetyl-alpha-D-muramoyl-L-alanyl-gamma-D-glutamyl-meso-2,6-diaminopimeloyl-D-alanyl-D-alanine + ADP + phosphate + H(+) [RHEA:28374]
Member: phospho-N-acetylmuramoyl-pentapeptide-transferase (EC 2.7.8.13). Genes: mraY (CRM92_00270, A0A2A8D7D6)
  UDP-N-acetyl-alpha-D-muramoyl-L-alanyl-gamma-D-glutamyl-meso-2,6-diaminopimeloyl-D-alanyl-D-alanine + di-trans,octa-cis-undecaprenyl phosphate = di-trans,octa-cis-undecaprenyl diphospho-N-acetyl-alpha-D-muramoyl-L-alanyl-D-glutamyl-meso-2,6-diaminopimeloyl-D-alanyl-D-alanine + UMP [RHEA:28386]
Member: undecaprenyldiphospho-muramoylpentapeptide beta-N-acetylglucosaminyltransferase (EC 2.4.1.227). Genes: murG (CRM92_00285, A0A2A8D6I2)
  di-trans,octa-cis-undecaprenyl diphospho-N-acetyl-alpha-D-muramoyl-L-alanyl-D-glutamyl-meso-2,6-diaminopimeloyl-D-alanyl-D-alanine + UDP-N-acetyl-alpha-D-glucosamine = di-trans,octa-cis-undecaprenyl diphospho-[N-acetyl-alpha-D-glucosaminyl-(1->4)]-N-acetyl-alpha-D-muramoyl-L-alanyl-D-glutamyl-meso-2,6-diaminopimeloyl-D-alanyl-D-alanine + UDP + H(+) [RHEA:31227]
Member: lipid II isoglutaminyl synthase (glutamine-hydrolyzing) (EC 6.3.5.13); glutaminase (EC 3.5.1.2). Genes: gatD (CRM92_02030, A0A2A8D7H2)
  beta-D-GlcNAc-(1->4)-Mur2Ac(oyl-L-Ala-gamma-D-Glu-L-Lys-D-Ala-D-Ala)-di-trans,octa-cis-undecaprenyl diphosphate + L-glutamine + ATP + H2O = beta-D-GlcNAc-(1->4)-Mur2Ac(oyl-L-Ala-D-isoglutaminyl-L-Lys-D-Ala-D-Ala)-di-trans,octa-cis-undecaprenyl diphosphate + L-glutamate + ADP + phosphate + H(+) [RHEA:57928]
  L-glutamine + H2O = L-glutamate + NH4(+) [RHEA:15889]
Member: lipid II isoglutaminyl synthase (glutamine-hydrolyzing) (EC 6.3.5.13). Genes: murT (CRM92_02035, A0A2A8D774)
  beta-D-GlcNAc-(1->4)-Mur2Ac(oyl-L-Ala-gamma-D-Glu-L-Lys-D-Ala-D-Ala)-di-trans,octa-cis-undecaprenyl diphosphate + L-glutamine + ATP + H2O = beta-D-GlcNAc-(1->4)-Mur2Ac(oyl-L-Ala-D-isoglutaminyl-L-Lys-D-Ala-D-Ala)-di-trans,octa-cis-undecaprenyl diphosphate + L-glutamate + ADP + phosphate + H(+) [RHEA:57928]
  beta-D-GlcNAc-(1->4)-Mur2Ac(oyl-L-Ala-gamma-D-Glu-L-Lys-D-Ala-D-Ala)-di-trans,octa-cis-undecaprenyl diphosphate + ATP = beta-D-GlcNAc-(1->4)-Mur2Ac(oyl-L-Ala-gamma-D-O-P-Glu-L-Lys-D-Ala-D-Ala)-di-trans,octa-cis-undecaprenyl diphosphate + ADP [RHEA:59488]
  beta-D-GlcNAc-(1->4)-Mur2Ac(oyl-L-Ala-gamma-D-O-P-Glu-L-Lys-D-Ala-D-Ala)-di-trans,octa-cis-undecaprenyl diphosphate + NH4(+) = beta-D-GlcNAc-(1->4)-Mur2Ac(oyl-L-Ala-D-isoglutaminyl-L-Lys-D-Ala-D-Ala)-di-trans,octa-cis-undecaprenyl diphosphate + phosphate + H(+) [RHEA:57932]
Other members. Genes: murE (CRM92_00260, A0A2A8D6C9)
